Organism: Planifilum fimeticola. Proteins placed by automatic annotation (unreviewed entries).

Sub-pathway: N(2)-acetyl-L-ornithine from L-glutamate
Step 1 of 4: amino-acid N-acetyltransferase (EC 2.3.1.1); glutamate N-acetyltransferase (EC 2.3.1.35). Genes: argJ (CLV97_1068, A0A2T0LGH0)
  L-glutamate + acetyl-CoA = N-acetyl-L-glutamate + CoA + H(+) [RHEA:24292]
  N(2)-acetyl-L-ornithine + L-glutamate = N-acetyl-L-glutamate + L-ornithine [RHEA:15349]
Step 2 of 4: acetylglutamate kinase (EC 2.7.2.8). Genes: argB (CLV97_1069, A0A2T0LGH1)
  N-acetyl-L-glutamate + ATP = N-acetyl-L-glutamyl 5-phosphate + ADP [RHEA:14629]
Step 3 of 4: N-acetyl-gamma-glutamyl-phosphate reductase (EC 1.2.1.38). Genes: argC (CLV97_1067, A0A2T0LGI5)
  N-acetyl-L-glutamate 5-semialdehyde + phosphate + NADP(+) = N-acetyl-L-glutamyl 5-phosphate + NADPH + H(+) [RHEA:21588]
Step 4 of 4: acetylornithine transaminase (EC 2.6.1.11). Genes: argD (CLV97_10610, A0A2T0LGH3)
  N(2)-acetyl-L-ornithine + 2-oxoglutarate = N-acetyl-L-glutamate 5-semialdehyde + L-glutamate [RHEA:18049]

Sub-pathway: carbamoyl phosphate from bicarbonate
Step 1 of 1: carbamoyl-phosphate synthase (glutamine-hydrolyzing) (EC 6.3.5.5). Genes: carA (CLV97_10611, A0A2T0LGH8), carA (CLV97_10520, A0A2T0LH00)
  hydrogencarbonate + L-glutamine + 2 ATP + H2O = carbamoyl phosphate + L-glutamate + 2 ADP + phosphate + 2 H(+) [RHEA:18633]
  L-glutamine + H2O = L-glutamate + NH4(+) [RHEA:15889]
Step 1 of 1: carbamoyl-phosphate synthase (glutamine-hydrolyzing) (EC 6.3.5.5); carbamoyl-phosphate synthase (ammonia) (EC 6.3.4.16). Genes: carB (CLV97_10612, A0A2T0LGL0), carB (CLV97_10519, A0A2T0LGX6)
  hydrogencarbonate + L-glutamine + 2 ATP + H2O = carbamoyl phosphate + L-glutamate + 2 ADP + phosphate + 2 H(+) [RHEA:18633]
  hydrogencarbonate + NH4(+) + 2 ATP = carbamoyl phosphate + 2 ADP + phosphate + 2 H(+) [RHEA:18029]

Sub-pathway: L-arginine from L-ornithine and carbamoyl phosphate
Step 2 of 3: argininosuccinate synthase (EC 6.3.4.5). Genes: argG (CLV97_10630, A0A2T0LGJ4)
  L-citrulline + L-aspartate + ATP = 2-(N(omega)-L-arginino)succinate + AMP + diphosphate + H(+) [RHEA:10932]
Step 3 of 3: argininosuccinate lyase (EC 4.3.2.1). Genes: argH (CLV97_10972, A0A2T0LFN5), argH (CLV97_10631, A0A2T0LGJ5)
  2-(N(omega)-L-arginino)succinate = fumarate + L-arginine [RHEA:24020]

Not placed at a step:
Other members. Genes: argR (CLV97_12069, A0A2T0LCX5)

Pathway: L-arginine biosynthesis (amino-acid biosynthesis) in Planifilum fimeticola.
